Organism: Pistacia vera

Inferred computationally, by protein orthology, from the curated rice pathway; names of forms and residue numbers follow that pathway's proteins.

Steps in order:

1. GA12+O2+alpha-ketoglutarate->GA15+CO2+succinate
Inputs: GA12 + O2 + 2OG
Outputs: GA15 + CO2 + SUCCA
Compartment: cytosol
Where:
  GA12 = gibberellin A12
  2OG = 2-oxoglutarate(2-)
  GA15 = gibberellin A15 (diacid form)
  SUCCA = succinate(2-)
Followed by: step 2

2. GA15+alpha-ketoglutarate+O2->GA24+succinate+CO2+H2O
Inputs: GA15 + 2OG + O2
Outputs: GA24 + SUCCA + CO2 + H2O
Compartment: cytosol
Catalyst: gibberellin 20-oxidase, 2-oxoglutarate-dependent dioxygenase activity (EC 1.14.11)
Where:
  GA24 = gibberellin A24
  gibberellin 20-oxidase = any of Homologues of gibberellin 2-beta-dioxygenase 7 (LOC_OS07G01340.1), LOC116108537
  Homologues of gibberellin 2-beta-dioxygenase 7 (LOC_OS07G01340.1) = any of LOC116116166, LOC116141745, LOC116107879, LOC116107990
Followed by: step 4, step 3

3. GA24+O2+alpha-ketoglutarate->GA9+CO2+succinate
Inputs: GA24 + O2 + 2OG
Outputs: GA9 + CO2 + SUCCA
Compartment: cytosol
Where:
  GA9 = gibberellin A9

4. GA24+O2+alpha-ketoglutarate->GA25+CO2+succinate
Inputs: GA24 + O2 + 2OG
Outputs: GA25 + CO2 + SUCCA
Compartment: cytosol
Where:
  GA25 = gibberellin A25

Members (5): LOC116107879, LOC116107990, LOC116108537, LOC116116166, LOC116141745

Pathway: Gibberellin biosynthesis I (non C-3, non C-13 hydroxylation)
Plant Reactome R-PVE-1119625; GO: gibberellin biosynthetic process (GO:0009686)

Parent pathway: Hormone signaling, transport, and metabolism